PPP1CA
Organism: Homo sapiens
Evidence: text mining, prediction, high-throughput screens or automatic expansion of pathway diagrams; not curated as such by hand
Identifier: P62136
Protein name: Serine/threonine-protein phosphatase PP1-alpha catalytic subunit

Text-mined or predicted regulation:
- GSK3B (Glycogen synthase kinase-3 beta) acts on PPP1CA [NetworKIN; PMID 17570479]
- MEF2A (Myocyte-specific enhancer factor 2A) induces transcription of PPP1CA [ExTRI; PMID 19364819]
- Transcription factors without a cited paper, each regulates transcription of PPP1CA: CTCF, EGR1, ETS1, FOXA1, STAT1, TFAP2C [PAZAR, DoRothEA confidence D]; E2F4, SPI1 [ARACNe-GTEx, PAZAR, DoRothEA confidence D]; HBP1, RELB, SMAD5, ZHX1 [ReMap, DoRothEA confidence D]
- Phosphorylation at Thr320 by GSK3B [KEA; PMID 17570479]